MapMan bin: Lipid metabolism > lipid trafficking > fatty acid transporter (ABCA)
Species: Oryza alta
Database: MapMan bin assignment (PLAZA 5.0)
Identifier: 5.8.5
Parent bin: Lipid metabolism > lipid trafficking

Genes assigned to this bin (2):
- GWHGAZTO048390
- GWHGAZTO094954
